D-alanine biosynthesis in Paraburkholderia caffeinitolerans

Class: Amino-acid biosynthesis. Proteins placed by automatic annotation (unreviewed entries).

Sub-pathway: D-alanine from L-alanine
Step 1 of 1: alanine racemase (EC 5.1.1.1). Genes: dadX_1 (LMG28688_02875, A0A6J5FXS2), dadX_2 (LMG28688_03860, A0A6J5G8P0)
  L-alanine = D-alanine [RHEA:20249]
